MapMan bin: Photosynthesis > photophosphorylation > ATP synthase complex > assembly > assembly factor (BFA1)
Species: Olea europaea
Database: MapMan bin assignment (PLAZA 5.0)
Identifier: 1.1.9.3.2
Parent bin: Photosynthesis > photophosphorylation > ATP synthase complex > assembly

Genes assigned to this bin (1):
- Oeu023718.1
